Pathway: Vitamin B6 metabolism - Bacillus albus
KEGG pathway balu00750
Organism: Bacillus albus (Prokaryotes > Bacteria > Bacilli > Bacillus)
Derived from the reference map by orthology, which does not show that the pathway is active here.
Class: Metabolism > Metabolism of cofactors and vitamins

Reactions
- 2-Oxo-3-hydroxy-4-phosphobutanoate <=> O-Phospho-4-hydroxy-L-threonine. O-Phospho-4-hydroxy-L-threonine + 2-Oxoglutarate <=> 2-Oxo-3-hydroxy-4-phosphobutanoate + L-Glutamate (R05085, EC 2.6.1.52). Catalysed by phosphoserine aminotransferase: serC (QRY64_18760).
- D-Ribose 5-phosphate + D-Glyceraldehyde 3-phosphate + L-Glutamine => Pyridoxal phosphate. D-Ribose 5-phosphate + D-Glyceraldehyde 3-phosphate + L-Glutamine <=> Pyridoxal phosphate + L-Glutamate + 3 H2O + Orthophosphate (R10089, EC 4.3.3.6). Catalysed by pyridoxal 5'-phosphate synthase pdxS subunit: pdxS (QRY64_02420); pyridoxal 5'-phosphate synthase pdxT subunit: pdxT (QRY64_02425).
- O-Phospho-4-hydroxy-L-threonine => 4-Hydroxy-L-threonine. O-Phospho-4-hydroxy-L-threonine + H2O <=> 4-Hydroxy-L-threonine + Orthophosphate (R05086, EC 4.2.3.1). Catalysed by threonine synthase: thrC (QRY64_11970).
- Pyridoxal => Pyridoxal phosphate. ATP + Pyridoxal <=> ADP + Pyridoxal phosphate (R00174, EC 2.7.1.35). Catalysed by pyridoxine kinase: pdxK (QRY64_29845).
- Pyridoxine => Pyridoxine phosphate. ATP + Pyridoxine <=> ADP + Pyridoxine phosphate (R01909, EC 2.7.1.35). Catalysed by pyridoxine kinase: pdxK.
- Pyridoxamine => Pyridoxamine phosphate. ATP + Pyridoxamine <=> ADP + Pyridoxamine phosphate (R02493, EC 2.7.1.35). Catalysed by pyridoxine kinase: pdxK.

Modules complete in this genome
- Pyridoxal phosphate biosynthesis, R5P + glyceraldehyde-3P + glutamine => pyridoxal-P (M00916)
